# Long-term depression - Suncus etruscus (white-toothed pygmy shrew)
KEGG pathway setr04730
Organism: Suncus etruscus (white-toothed pygmy shrew) (Eukaryotes > Animals > Mammals > Eulipotyphla)
Derived from the reference map by orthology, which does not show that the pathway is active here.
Class: Organismal Systems > Nervous system

Interactions and regulation (reference wiring, genes placed by orthology):
- Key: -> activation, -| inhibition, => induced expression, =| repressed expression, --- binding, -+- dissociation, ..> indirect effect, -/- lost interaction, ... state change.
- NOS1 is linked to GUCY1A1 group (GUCY1A1, GUCY1A2, GUCY1B1, 126015950 [GUCY1B]) and HRAS/KRAS/NRAS via Nitric oxide
- HRAS/KRAS/NRAS -> BRAF/RAF1/ARAF
- BRAF/RAF1/ARAF -> MAP2K1/MAP2K2
- MAP2K1/MAP2K2 -> MAPK3/MAPK1
- MAPK3/MAPK1 -> PLA2G4A group (PLA2G4A, PLA2G4B, PLA2G4D, PLA2G4F, PLA2G4E)
- PLA2G4A group is linked to PRKCA/PRKCB/PRKCG via Arachidonate
- PRKCA/PRKCB/PRKCG is linked to CACNA1A via Calcium cation
- CACNA1A is linked to Calcium cation via PRKCA/PRKCB/PRKCG
- GUCY1A1 group is linked to PRKG1/PRKG2 via 3',5'-Cyclic GMP
- PRKG1/PRKG2 -> PPP1R17
- PPP1R17 -| PPP2R1B group (PPP2R1B, PPP2R1A, PPP2CB, PPP2CA)
- PPP2R1B group -| MAP2K1/MAP2K2; MAPK3/MAPK1; PRKCA/PRKCB/PRKCG
- GRID2 is linked to L-Glutamate (relation type not given)
- GRM1 is linked to L-Glutamate (relation type not given)
- GRM1 -> GNA12 group (GNA12, GNAO1, GNAZ, GNAI3, GNAI2, GNAI1, GNAS, GNA13, 126013337 [GNAS]); GNA11/126003511 [GNAQ]
- GNA11/126003511 [GNAQ] -> PLCB1 group (PLCB1, PLCB3, PLCB4, PLCB2)
- PLCB1 group is linked to PRKCA/PRKCB/PRKCG via Diacylglycerol
- PLCB1 group is linked to ITPR1/ITPR2/ITPR3 via D-myo-Inositol 1,4,5-trisphosphate
- GNA12 group -> PLA2G4A group
- GRIA1/GRIA2/GRIA3 is linked to L-Glutamate (relation type not given)
- GRIA1/GRIA2/GRIA3 -> LYN
- LYN -> PRKCA/PRKCB/PRKCG
- RYR1 is linked to Calcium cation and CACNA1A via PRKCA/PRKCB/PRKCG
- CRH -> CRHR1
- CRHR1 -> GNA12 group
- IGF1 -> IGF1R
- IGF1R -> GNA12 group

Genes:
- PRKCA (126017297): protein kinase C alpha type [K02677; EC 2.7.11.13]
- HRAS (126019084): GTPase HRas [K02833]
- PPP2R1B (126016114): serine/threonine-protein phosphatase 2A 65 kDa regulatory subunit A beta isoform [K03456]
- PPP2R1A (126027984): serine/threonine-protein phosphatase 2A 65 kDa regulatory subunit A alpha isoform [K03456]
- CACNA1A (126030243): voltage-dependent P/Q-type calcium channel subunit alpha-1A isoform X1 [K04344]
- GNA12 (126030440): guanine nucleotide-binding protein subunit alpha-12 [K04346]
- BRAF (126010754): serine/threonine-protein kinase B-raf isoform X1 [K04365; EC 2.7.11.1]
- RAF1 (125998044): RAF proto-oncogene serine/threonine-protein kinase isoform X1 [K04366; EC 2.7.11.1]
- MAP2K1 (126021920): dual specificity mitogen-activated protein kinase kinase 1 [K04368; EC 2.7.12.2]
- MAP2K2 (126029670): dual specificity mitogen-activated protein kinase kinase 2 [K04369; EC 2.7.12.2]
- MAPK3 (126029893): mitogen-activated protein kinase 3 [K04371; EC 2.7.11.24]
- MAPK1 (126033704): mitogen-activated protein kinase 1 [K04371; EC 2.7.11.24]
- PPP2CB (126006854): serine/threonine-protein phosphatase 2A catalytic subunit beta isoform [K04382; EC 3.1.3.16]
- PPP2CA (126027762): serine/threonine-protein phosphatase 2A catalytic subunit alpha isoform [K04382; EC 3.1.3.16]
- GNAO1 (126027101): guanine nucleotide-binding protein G(o) subunit alpha isoform X1 [K04534]
- GNAZ (126030757): guanine nucleotide-binding protein G(z) subunit alpha [K04535]
- CRHR1 (126018034): corticotropin-releasing factor receptor 1 [K04578]
- GRM1 (126031051): metabotropic glutamate receptor 1 [K04603]
- GNAI3 (125997317): guanine nucleotide-binding protein G(i) subunit alpha-3 [K04630]
- GNAI2 (126014071): guanine nucleotide-binding protein G(i) subunit alpha-2 [K04630]
- GNAI1 (126022872): guanine nucleotide-binding protein G(i) subunit alpha-1 [K04630]
- GNAS (126013317): LOW QUALITY PROTEIN: guanine nucleotide-binding protein G(s) subunit alpha [K04632]
- 126013337: neuroendocrine secretory protein 55-like [K04632]
- 126003511: guanine nucleotide-binding protein G(q) subunit alpha [K04634]
- GNA11 (126030452): guanine nucleotide-binding protein subunit alpha-11 [K04635]
- GNA13 (126018343): guanine nucleotide-binding protein subunit alpha-13 isoform X1 [K04639]
- ITPR1 (125998103): inositol 1,4,5-trisphosphate receptor type 1 isoform X1 [K04958]
- ITPR2 (126022840): LOW QUALITY PROTEIN: inositol 1,4,5-trisphosphate receptor type 2 [K04959]
- ITPR3 (125996360): inositol 1,4,5-trisphosphate receptor type 3 [K04960]
- RYR1 (126028507): ryanodine receptor 1 [K04961]
- IGF1R (126021814): insulin-like growth factor 1 receptor [K05087; EC 2.7.10.1]
- GRIA1 (126012211): glutamate receptor 1 isoform X1 [K05197]
- GRIA2 (126003411): glutamate receptor 2 isoform X1 [K05198]
- GRIA3 (125999095): glutamate receptor 3 isoform X1 [K05199]
- GRID2 (126032224): glutamate receptor ionotropic, delta-2 [K05207]
- CRH (126020383): corticoliberin [K05256]
- IGF1 (126022310): insulin-like growth factor I isoform X1 [K05459]
- LYN (126020443): tyrosine-protein kinase Lyn [K05854; EC 2.7.10.2]
- PLCB1 (126017277): 1-phosphatidylinositol 4,5-bisphosphate phosphodiesterase beta-1 isoform X1 [K05858; EC 3.1.4.11]
- PLCB3 (126017588): 1-phosphatidylinositol 4,5-bisphosphate phosphodiesterase beta-3 [K05858; EC 3.1.4.11]
- PLCB4 (126018105): 1-phosphatidylinositol 4,5-bisphosphate phosphodiesterase beta-4 isoform X1 [K05858; EC 3.1.4.11]
- PLCB2 (126024570): 1-phosphatidylinositol 4,5-bisphosphate phosphodiesterase beta-2 [K05858; EC 3.1.4.11]
- PRKG1 (125995118): cGMP-dependent protein kinase 1 [K07376; EC 2.7.11.12]
- KRAS (126022823): GTPase KRas isoform X1 [K07827]
- NRAS (125997372): GTPase NRas [K07828]
- PPP1R17 (126025515): protein phosphatase 1 regulatory subunit 17 [K08067]
- ARAF (125999333): serine/threonine-protein kinase A-Raf [K08845; EC 2.7.11.1]
- GUCY1A1 (126003418): guanylate cyclase soluble subunit alpha-1 [K12318; EC 4.6.1.2]
- GUCY1A2 (126016034): guanylate cyclase soluble subunit alpha-2 [K12318; EC 4.6.1.2]
- GUCY1B1 (126003420): guanylate cyclase soluble subunit beta-1 [K12319; EC 4.6.1.2]
- 126015950: guanylate cyclase soluble subunit beta-2-like [K12319; EC 4.6.1.2]
- NOS1 (126030681): nitric oxide synthase, brain [K13240; EC 1.14.13.39]
- PLA2G4A (126014260): cytosolic phospholipase A2 [K16342; EC 3.1.1.4]
- PLA2G4B (126020067): cytosolic phospholipase A2 beta [K16342; EC 3.1.1.4]
- PLA2G4D (126020108): cytosolic phospholipase A2 delta [K16342; EC 3.1.1.4]
- PLA2G4F (126020233): cytosolic phospholipase A2 zeta [K16342; EC 3.1.1.4]
- PLA2G4E (126020234): cytosolic phospholipase A2 epsilon [K16342; EC 3.1.1.4]
- PRKG2 (126032201): LOW QUALITY PROTEIN: cGMP-dependent protein kinase 2 [K19477; EC 2.7.11.12]
- PRKCB (126030861): protein kinase C beta type isoform X1 [K19662; EC 2.7.11.13]
- PRKCG (126027978): protein kinase C gamma type [K19663; EC 2.7.11.13]
